Organism: Solanum tuberosum
Source: MapMan bin assignment (Mercator4 v7, UniTato)

Genes assigned to this bin (1):
- Soltu.DM.11G014950

MapMan bin: RNA processing > spliceosome-mediated pre-mRNA splicing > Exon Junction Complex (EJC) > core components > helicase component *(eIF4A3)
Identifier: 15.1.8.1.1
Parent bin: RNA processing > spliceosome-mediated pre-mRNA splicing > Exon Junction Complex (EJC) > core components
